A KEGG organism pathway
Organism: Deinococcus grandis (Prokaryotes > Bacteria > Deinococcota > Deinococcus)
Derived from the reference map by orthology, which does not show that the pathway is active here.

Reaction sequence 1
1) Acetyl-CoA + Oxaloacetate <=> Citrate. Citrate + CoA <=> Acetyl-CoA + H2O + Oxaloacetate (R00351, EC 2.3.3.1, 2.3.3.5). Catalysed by citrate synthase: cisZ (DEGR_00800); 2-methylcitrate synthase: gltA (DEGR_06730).
2) Citrate <=> cis-Aconitate. Citrate <=> cis-Aconitate + H2O (R01325, EC 4.2.1.3). Catalysed by aconitate hydratase A / 2-methylisocitrate dehydratase: acn (DEGR_09930).
3) cis-Aconitate <=> Isocitrate. Isocitrate <=> cis-Aconitate + H2O (R01900, EC 4.2.1.3). Catalysed by aconitate hydratase A / 2-methylisocitrate dehydratase: acn.
4) Isocitrate => Glyoxylate. Isocitrate <=> Succinate + Glyoxylate (R00479, EC 4.1.3.1). Catalysed by isocitrate/methylisocitrate lyase: DEGR_13490.
5) Acetyl-CoA + Glyoxylate <=> (S)-Malate. (S)-Malate + CoA <=> Acetyl-CoA + H2O + Glyoxylate (R00472, EC 2.3.3.9). Catalysed by malate synthase: DEGR_33780, DEGR_33800.
6) (S)-Malate <=> Oxaloacetate. (S)-Malate + NAD+ <=> Oxaloacetate + NADH + H+ (R00342, EC 1.1.1.37). Catalysed by malate dehydrogenase: mdh (DEGR_05720).

Reaction sequence 2 (genes listed for only part of it)
1) D-Ribulose 1,5-bisphosphate => 2-Phosphoglycolate + 3-Phospho-D-glycerate. Reaction R03140. No gene is listed for this step.
2) 2-Phosphoglycolate => Glycolate. Reaction R01334. No gene is listed for this step.
3) Glycolate + Oxygen <=> Glyoxylate + Hydrogen peroxide (R00475, EC 1.1.3.15). Catalysed by glycolate dehydrogenase FAD-linked subunit: DEGR_17540; glycolate dehydrogenase iron-sulfur subunit: DEGR_17550.
4) Hydrogen peroxide => Oxygen. 2 Hydrogen peroxide <=> Oxygen + 2 H2O (R00009, EC 1.11.1.6). Catalysed by catalase: katA (DEGR_06400).
5) From the product of step 3: Glyoxylate + L-Glutamate => 2-Oxoglutarate + Glycine. Glycine + 2-Oxoglutarate <=> Glyoxylate + L-Glutamate (R00372, EC 2.6.1.44, 2.6.1.-). Catalysed by alanine-glyoxylate transaminase / serine-glyoxylate transaminase / serine-pyruvate transaminase: DEGR_15890; 2-aminoadipate transaminase: DEGR_03530.
Alternative to step 5: Glyoxylate => Glycine. L-Alanine + Glyoxylate <=> Pyruvate + Glycine (R00369, EC 2.6.1.44, 2.6.1.-). Catalysed by alanine-glyoxylate transaminase / serine-glyoxylate transaminase / serine-pyruvate transaminase: DEGR_15890; 2-aminoadipate transaminase: DEGR_03530.
6) Glycine => L-Serine. 5,10-Methylenetetrahydrofolate + Glycine + H2O <=> Tetrahydrofolate + L-Serine (R00945, EC 2.1.2.1). Catalysed by glycine hydroxymethyltransferase: glyA (DEGR_27780).
7) L-Serine + Glyoxylate <=> Hydroxypyruvate + Glycine (R00588, EC 2.6.1.45). Catalysed by alanine-glyoxylate transaminase / serine-glyoxylate transaminase / serine-pyruvate transaminase: DEGR_15890.
8) Hydroxypyruvate => D-Glycerate. Reaction R01388 or R01392. No gene is listed for this step.
9) D-Glycerate => 3-Phospho-D-glycerate. Reaction R01514. No gene is listed for this step.
10) From the product of step 7: Glycine => Ammonia. Glycine + Tetrahydrofolate + NAD+ <=> 5,10-Methylenetetrahydrofolate + Ammonia + CO2 + NADH + H+ (R01221, EC 1.4.1.27). Catalysed by glycine cleavage system P protein (glycine dehydrogenase): gcvP (DEGR_07520); dihydrolipoyl dehydrogenase: DEGR_29860, DEGR_30230; glycine cleavage system T protein (aminomethyltransferase): DEGR_07540; glycine cleavage system H protein: gcvH (DEGR_07530).

Reaction sequence 3 (genes listed for only part of it)
1) Propanoyl-CoA => (S)-Methylmalonyl-CoA. Reaction R01859. No gene is listed for this step.
2) (S)-Methylmalonyl-CoA => (R)-Methylmalonyl-CoA. (R)-Methylmalonyl-CoA <=> (S)-Methylmalonyl-CoA (R02765, EC 5.1.99.1). Catalysed by methylmalonyl-CoA/ethylmalonyl-CoA epimerase: DEGR_17240.
3) (R)-Methylmalonyl-CoA <=> Succinyl-CoA (R00833, EC 5.4.99.2). Catalysed by methylmalonyl-CoA mutase: DEGR_09550; methylmalonyl-CoA mutase, N-terminal domain: DEGR_12580; methylmalonyl-CoA mutase, C-terminal domain: DEGR_07000.

Further reactions
Acetyl-CoA => Acetoacetyl-CoA. 2 Acetyl-CoA <=> CoA + Acetoacetyl-CoA (R00238, EC 2.3.1.9). Catalysed by acetyl-CoA C-acetyltransferase: DEGR_08290, DEGR_17860.
(2S)-Ethylmalonyl-CoA <=> (2R)-Ethylmalonyl-CoA (R09979, EC 5.1.99.1). Catalysed by methylmalonyl-CoA/ethylmalonyl-CoA epimerase: DEGR_17240.
Formate <=> CO2. Formate + NAD+ <=> H+ + CO2 + NADH (R00519, EC 1.17.1.9). Catalysed by formate dehydrogenase major subunit: yjgC (DEGR_15460).
Glycolate => Glyoxylate. Glycolate + Acceptor <=> Glyoxylate + Reduced acceptor (R00476, EC 1.1.99.14). Catalysed by glycolate dehydrogenase FAD-linked subunit: DEGR_17540; glycolate dehydrogenase iron-sulfur subunit: DEGR_17550.
L-Glutamate => L-Glutamine. ATP + L-Glutamate + Ammonia <=> ADP + Orthophosphate + L-Glutamine (R00253, EC 6.3.1.2). Catalysed by glutamine synthetase: DEGR_10780, DEGR_10800.
D-Glycerate => 2-Phospho-D-glycerate. D-Glycerate + ATP <=> 2-Phospho-D-glycerate + ADP (R08572, EC 2.7.1.165). Catalysed by glycerate 2-kinase: DEGR_19100.
Acetate => Acetyl-CoA. ATP + Acetate + CoA <=> AMP + Diphosphate + Acetyl-CoA (R00235, EC 6.2.1.1). Catalysed by acetyl-CoA synthetase: DEGR_26090, acsA (DEGR_26300), DEGR_30500.
N-Formylderivatives => Formate. 10-Formyltetrahydrofolate + H2O <=> Formate + Tetrahydrofolate (R00944, EC 3.5.1.10). Catalysed by formyltetrahydrofolate deformylase: purU (DEGR_11980).
N-Formylderivatives => Formate. L-Formylkynurenine + H2O <=> Formate + L-Kynurenine (R01959, EC 3.5.1.9). Catalysed by arylformamidase: kynB (DEGR_10140).

Name of this pathway: Glyoxylate and dicarboxylate metabolism - Deinococcus grandis
KEGG pathway dga00630
Class: Metabolism > Carbohydrate metabolism

Modules complete in this genome
Glyoxylate cycle (M00012)
Glycine cleavage system (M00621)
